Protein translocation > peroxisome > PEX19 insertion system > chaperone component PEX19
Sorghum bicolor, MapMan bin assignment (PLAZA 5.0)

Identifier: 23.4.2.1
Parent bin: Protein translocation > peroxisome > PEX19 insertion system

Genes assigned to this bin (1):
- LOC8076223 (peroxisome biogenesis protein 19-1)
